Lipopolysaccharide Biosynthesis / Recycling in Maribacter antarcticus DSM 21422
Subsystem of EMBL GEMs Maribacter antarcticus DSM 21422, a genome-scale metabolic model of Maribacter antarcticus DSM 21422. It holds 39 reactions and 21 genes.
The model file names no subsystems; reactions are grouped by the subsystem or pathway that their identifiers have in BiGG, VMH, KEGG or MetaCyc, so a group may be only a fragment of its pathway.

reaction | equation | compartment | EC | gene rule | PMID
3-deoxy -D-manno-octulosonic -acid 8-phosphate synthase | D-Arabinose 5-phosphate + H2O + Phosphoenolpyruvate => 3-Deoxy-D-manno-octulosonate 8-phosphate + Phosphate | cytosol | 2.5.1.55 | WP_027078423.1 | -
3-deoxy-manno-octulosonate-8-phosphatase | H2O + 3-Deoxy-D-manno-octulosonate 8-phosphate => 3-Deoxy-D-manno-2-octulosonate + Phosphate | cytosol | 3.1.3.45 | WP_027075872.1 | -
3-deoxy-manno-octulosonate cytidylyltransferase | CTP + 3-Deoxy-D-manno-2-octulosonate => CMP-3-deoxy-D-manno-octulosonate + Diphosphate | cytosol | 2.7.7.38 | WP_036194712.1 | -
3-deoxy-D-manno-octulosonic acid transferase | CMP-3-deoxy-D-manno-octulosonate + 2,3,2'3'-Tetrakis(beta-hydroxymyristoyl)-D-glucosaminyl-1,6-beta-D-glucosamine 1,4'-bisphosphate => CMP + H+ + KDO-lipid IV(A) | cytosol | 2.4.99.12 | WP_027078170.1 | -
3-deoxy-D-manno-octulosonic acid transferase | CMP-3-deoxy-D-manno-octulosonate + KDO-lipid IV(A) => CMP + H+ + KDO(2)-lipid IV(A) | cytosol | 2.4.99.13 | WP_027078170.1 | -
3-deoxy-D-manno-octulosonic acid transferase (glucosediaminyl) | CMP-3-deoxy-D-manno-octulosonate + KDO-lipid IV(A) (glucosediaminyl) => CMP + H+ + KDO(2)-lipid IV(A) (glucosediaminyl) | cytosol | - | WP_027078170.1 | -
Endotoxin Synthesis (lauroyl transferase) (glucosediaminyl) | Dodecanoyl-ACP (n-C12:0ACP) + KDO(2)-lipid IV(A) (glucosediaminyl) => Acyl carrier protein + KDO(2)-lipid IV(A) with laurate (glucosediaminyl) | cytosol | - | - | -
UDP-N-acetylglucosamine acyltransferase | (R)-3-Hydroxytetradecanoyl-[acyl-carrier protein] + UDP-N-acetyl-D-glucosamine <=> Acyl carrier protein + UDP-3-O-(3-hydroxytetradecanoyl)-N-acetylglucosamine | cytosol | 2.3.1.129 | WP_027075927.1 or (WP_008269813.1 and WP_027075927.1) | -
UDP-2-N-acetylglucose-2,3-diamine acyltransferase | (R)-3-Hydroxytetradecanoyl-[acyl-carrier protein] + UDP-2-N-acetylglucose-2,3-diamine <=> Acyl carrier protein + H+ + UDP-3-N-(3-hydroxytetradecanoyl)-2-N-acetylglucosediamine | cytosol | - | WP_027075927.1 | -
UDP-3-N-2-N-acetylglucosediamine deacetylase | H2O + UDP-3-N-(3-hydroxytetradecanoyl)-2-N-acetylglucosediamine => Acetate + UDP-3-N-(3-hydroxytetradecanoyl)-glucose-2,3-diamine | cytosol | - | - | -
UDP-3-N-(3-hydroxymyristoyl)glucosediamine 2-N-acyltransferase | (R)-3-Hydroxytetradecanoyl-[acyl-carrier protein] + UDP-3-N-(3-hydroxytetradecanoyl)-glucose-2,3-diamine => Acyl carrier protein + H+ + UDP-2,3-bis(3-hydroxytetradecanoyl)glucosediamine | cytosol | - | WP_027075925.1 | -
Lipid A disaccaride synthase (glucosediaminyl) | 2,3-Bis(3-hydroxytetradecanoyl)-beta-D-glucosediamine 1-phosphate + UDP-2,3-bis(3-hydroxytetradecanoyl)glucosediamine => H+ + UDP + Lipid A Disaccharide (glucosediaminyl) | cytosol | - | WP_027077032.1 | -
Tetraacyldisaccharide 4'kinase (glucosediaminyl) | ATP + Lipid A Disaccharide (glucosediaminyl) => ADP + H+ + 2,3,2'3'-Tetrakis(beta-hydroxymyristoyl)-D-glucosaminyl-1,6-beta-D-glucosediaminyl 1,4'-bisphosphate | cytosol | - | WP_036196067.1 | -
3-deoxy-D-manno-octulosonic acid transferase (glucosediaminyl) | CMP-3-deoxy-D-manno-octulosonate + 2,3,2'3'-Tetrakis(beta-hydroxymyristoyl)-D-glucosaminyl-1,6-beta-D-glucosediaminyl 1,4'-bisphosphate => CMP + H+ + KDO-lipid IV(A) (glucosediaminyl) | cytosol | - | WP_027078170.1 | -
UDP-N-2,N-3-di-(3-hydroxyacyl)glucosediamine pyrophosphatase | H2O + UDP-2,3-bis(3-hydroxytetradecanoyl)glucosediamine => 2 H+ + UMP + 2,3-Bis(3-hydroxytetradecanoyl)-beta-D-glucosediamine 1-phosphate | cytosol | - | WP_027076438.1 | -
UDP-3-O-acetylglucosamine deacetylase | H2O + UDP-3-O-(3-hydroxytetradecanoyl)-N-acetylglucosamine => Acetate + UDP-3-O-(3-hydroxytetradecanoyl)-D-glucosamine | cytosol | 3.5.1.108 | WP_027075926.1 | -
UDP-3-O-(3-hydroxymyristoyl)glucosamine acyltransferase | (R)-3-Hydroxytetradecanoyl-[acyl-carrier protein] + UDP-3-O-(3-hydroxytetradecanoyl)-D-glucosamine => Acyl carrier protein + H+ + UDP-2,3-bis(3-hydroxytetradecanoyl)glucosamine | cytosol | 2.3.1.191 | WP_027075925.1 | -
Lipid A disaccaride synthase | 2,3-Bis(3-hydroxytetradecanoyl)-beta-D-glucosaminyl 1-phosphate + UDP-2,3-bis(3-hydroxytetradecanoyl)glucosamine => H+ + Lipid A Disaccharide + UDP | cytosol | 2.4.1.182 | WP_027077032.1 | -
Tetraacyldisaccharide 4'kinase | ATP + Lipid A Disaccharide => ADP + H+ + 2,3,2'3'-Tetrakis(beta-hydroxymyristoyl)-D-glucosaminyl-1,6-beta-D-glucosamine 1,4'-bisphosphate | cytosol | 2.7.1.130 | WP_036196067.1 | -
UDP-sugar hydrolase | H2O + UDP-2,3-bis(3-hydroxytetradecanoyl)glucosamine => 2 H+ + 2,3-Bis(3-hydroxytetradecanoyl)-beta-D-glucosaminyl 1-phosphate + UMP | cytosol | 3.6.1.54 | WP_027076438.1 | -
Endotoxin Synthesis (myristoyl transferase) (glucosediaminyl) | Myristoyl-ACP (n-C14:0ACP) + KDO(2)-lipid IV(A) with laurate (glucosediaminyl) => Acyl carrier protein + KDO(2)-lipid (A) (glucosediaminyl) | cytosol | - | - | -
Heptosyltransferase I (LPS core synthesis) (glucosediaminyl) | ADP-L-glycero-D-manno-heptose + KDO(2)-lipid (A) (glucosediaminyl) => ADP + H+ + Heptosyl-kdo2-lipidA (glucosediaminyl) | cytosol | - | - | -
Heptosyltransferase II (LPS core synthesis) (glucosediaminyl) | ADP-L-glycero-D-manno-heptose + Heptosyl-kdo2-lipidA (glucosediaminyl) => ADP + H+ + Heptosyl-heptosyl-kdo2-lipidA (glucosediaminyl) | cytosol | - | WP_036195414.1 | -
Glucosyltransferase (LPS core synthesis) (glucosediamine) (glucosyl-(1->4Hep1)-heptosyl-(1->3)-heptosyl-(1->5)-kdo2-lipidA) | UDPglucose + Heptosyl-heptosyl-kdo2-lipidA (glucosediaminyl) => H+ + UDP + Glucosyl-heptosyl-heptosyl-kdo2-lipidA (glucosediamine) | cytosol | - | WP_027078633.1 | -
Heptosyltransferase (LPS core synthesis) (glucosediamine) (heptosyl-(1->3Hep2)-glucosyl-(1->4Hep1)-heptosyl-(1->3)-heptosyl-(1->5)-kdo2-lipidA) | ADP-L-glycero-D-manno-heptose + Glucosyl-heptosyl-heptosyl-kdo2-lipidA (glucosediamine) => ADP + H+ + Heptosyl-glucosyl-heptosyl-heptosyl-kdo2-lipidA (glucosediamine) | cytosol | - | - | -
Geobacter metallireucens modelified lipid A transport via ABC system (periplasm) | ATP [cytosol] + H2O [cytosol] + Heptosyl-glucosyl-heptosyl-heptosyl-kdo2-lipidA (glucosediamine) [cytosol] => ADP [cytosol] + H+ [cytosol] + Phosphate [cytosol] + Heptosyl-glucosyl-heptosyl-heptosyl-kdo2-lipidA (glucosediamine) [periplasm] | several | - | WP_027076183.1 | -
4-amino-4-deoxy-L-arabinotransferase (LPS lipid A modification, periplasmic face of membrane)) | Undecaprenyl phosphate-4-amino-4-deoxy-L-arabinose + Heptosyl-glucosyl-heptosyl-heptosyl-kdo2-lipidA (glucosediamine) => Undecaprenyl phosphate + 4-Amino-4-deoxy-L-arabinose modified core oligosaccharide lipid A (G. metallireducens, variant 2) | periplasm | - | WP_027078646.1 | -
G. metallireducens core lipid A transport via ABC system (periplasm to extracellular) | ATP [cytosol] + H2O [cytosol] + 4-Amino-4-deoxy-L-arabinose modified core oligosaccharide lipid A (G. metallireducens, variant 2) [periplasm] => ADP [cytosol] + H+ [cytosol] + Phosphate [cytosol] + 4-Amino-4-deoxy-L-arabinose modified core oligosaccharide lipid A (G. metallireducens, variant 2) [extracellular space] | several | - | - | -
Undecaprenyl phosphate transport (cytoplasm to periplasm) | Undecaprenyl phosphate [periplasm] => Undecaprenyl phosphate [cytosol] | several | - | - | -
Sedoheptulose 7-phosphate isomerase | Sedoheptulose 7-phosphate => D-Glycero-D-manno-heptose 7-phosphate | cytosol | 5.3.1.28 | - | -
D-glycero-D-manno-heptose 7-phosphate kinase | ATP + D-Glycero-D-manno-heptose 7-phosphate => ADP + D-Glycero-D-manno-heptose 1,7-bisphosphate + H+ | cytosol | - | - | -
D-glycero-D-manno-heptose 1,7-bisphosphate phosphatase | D-Glycero-D-manno-heptose 1,7-bisphosphate + H2O => D-Glycero-D-manno-heptose 1-phosphate + Phosphate | cytosol | - | - | -
D-glycero-D-manno-hepose 1-phosphate adenyltransferase | ATP + D-Glycero-D-manno-heptose 1-phosphate + H+ => ADP-D-glycero-D-manno-heptose + Diphosphate | cytosol | 2.7.7.70 | - | -
ADP-D-glycero-D-manno-heptose epimerase | ADP-D-glycero-D-manno-heptose => ADP-L-glycero-D-manno-heptose | cytosol | 5.1.3.20 | WP_027077161.1 | -
UDP-N-acetylglucosamine 3-dehydrogenase, NAD-dependent | NAD+ + UDP-N-acetyl-D-glucosamine <=> H+ + NADH + UDP-2-acetamido-2-deoxy-alpha-D-ribo-hexopyranos-3-ulose | cytosol | - | WP_027075806.1 | -
UDP-2-acetamido-2-deoxy-alpha-D-ribo-hexopyranos-3-ulose 3-aminotransferase | L-Glutamate + UDP-2-acetamido-2-deoxy-alpha-D-ribo-hexopyranos-3-ulose <=> 2-Oxoglutarate + UDP-2-N-acetylglucose-2,3-diamine | cytosol | - | WP_027078171.1 | -
UDP-4''-ketopentose:UDP-4-amino-4-deoxy-L-arabinose aminotransferase | L-Glutamate + UDP-4-keto-pyranose <=> 2-Oxoglutarate + Uridine 5''-diphospho-{beta}-4-deoxy-4-amino-L-arabinose | cytosol | 2.6.1.87 | WP_027075606.1 or WP_027076549.1 or WP_051554717.1 | -
UDP-glucuronate C-4'' decarboxylase | NAD+ + UDP-D-glucuronate => CO2 + NADH + UDP-4-keto-pyranose | cytosol | 1.1.1.305 | - | -
Transport (cytoplasm to periplasm) | Undecaprenyl phosphate-4-amino-4-deoxy-L-arabinose [cytosol] => Undecaprenyl phosphate-4-amino-4-deoxy-L-arabinose [periplasm] | several | - | - | -